Protein export - Microbispora hainanensis
KEGG pathway mhai03060
Organism: Microbispora hainanensis (Prokaryotes > Bacteria > Actinomycetota > Microbispora)
Projected from a reference pathway through KEGG orthologs, so not all of it need apply to this organism.
Class: Genetic Information Processing > Folding, sorting and degradation

Genes
- secY (OHB01_16075): preprotein translocase subunit SecY [K03076]
- secE (OHB01_15895): preprotein translocase subunit SecE [K03073]
- secG (OHB01_34725): preprotein translocase subunit SecG [K03075]
- secD (OHB01_35115): protein translocase subunit SecD [K03072]
- secF (OHB01_35110): protein translocase subunit SecF [K03074]
- secD (OHB01_28270): protein translocase subunit SecD [K12257]
- yajC (OHB01_35120): preprotein translocase subunit YajC [K03210]
- yidC (OHB01_09925): membrane protein insertase YidC [K03217]
- yidC (OHB01_11225): membrane protein insertase YidC [K03217]
- secA2 (OHB01_01940): accessory Sec system translocase SecA2 [K03070; EC 7.4.2.8]
- secA (OHB01_17700): preprotein translocase subunit SecA [K03070; EC 7.4.2.8]
- ffh (OHB01_20520): signal recognition particle protein [K03106; EC 3.6.5.4]
- ffs (OHB01_09570): signal recognition particle sRNA small type [K01983]
- ftsY (OHB01_02565): signal recognition particle-docking protein FtsY [K03110]
- OHB01_23600: ArsA family ATPase [K01551; EC 7.3.2.7, 7.3.-.-]
- tatA (OHB01_07430): Sec-independent protein translocase subunit TatA [K03116]
- tatA (OHB01_33720): Sec-independent protein translocase subunit TatA [K03116]
- OHB01_04435: sec-independent translocase [K03117]
- tatC (OHB01_33715): twin-arginine translocase subunit TatC [K03118]
- OHB01_17310: S26 family signal peptidase [K03100; EC 3.4.21.89]
- lepB (OHB01_20555): signal peptidase I [K03100; EC 3.4.21.89]
- lepB (OHB01_20560): signal peptidase I [K03100; EC 3.4.21.89]
- lspA (OHB01_24280): signal peptidase II [K03101; EC 3.4.23.36]
